RNA biosynthesis > transcriptional regulation > WRKY transcription factor activity > transcription factor (WRKY)
Anthoceros agrestis, MapMan bin assignment (PLAZA 5.0)

Identifier: 15.5.22.1
Parent bin: RNA biosynthesis > transcriptional regulation > WRKY transcription factor activity

Genes assigned to this bin (5):
- AagrBONN_evm.TU.Sc2ySwM_117.2893
- AagrBONN_evm.TU.Sc2ySwM_368.1679
- AagrBONN_evm.TU.Sc2ySwM_344.5207
- AagrBONN_evm.TU.Sc2ySwM_228.3754
- AagrBONN_evm.TU.Sc2ySwM_369.447
